A KEGG organism pathway
Organism: Streptomyces atratus (Prokaryotes > Bacteria > Actinomycetota > Streptomyces)
Derived from the reference map by orthology, which does not show that the pathway is active here.
Only part of this genome's gene assignments is listed here.

## Reaction sequence 1 (genes listed for only part of it)
(1) Sulfur-carrier protein => Adenylyl-[sulfur-carrier protein]. Reaction R07459.
(2) Adenylyl-[sulfur-carrier protein] => Thiocarboxy-[sulfur-carrier protein]. Reaction R07461.
(3) New starting compound: Glycine => Iminoglycine. Glycine + Oxygen <=> Iminoglycine + Hydrogen peroxide (R07463, EC 1.4.3.19). Catalysed by glycine oxidase: thiO (C5746_11555).
(4) 1-Deoxy-D-xylulose 5-phosphate + Iminoglycine + Thiocarboxy-[sulfur-carrier protein] => 2-[(2R,5Z)-2-Carboxy-4-methylthiazol-5(2H)-ylidene]ethyl phosphate. 1-Deoxy-D-xylulose 5-phosphate + Iminoglycine + Thiocarboxy-[sulfur-carrier protein] <=> 2-[(2R,5Z)-2-Carboxy-4-methylthiazol-5(2H)-ylidene]ethyl phosphate + Sulfur-carrier protein + 2 H2O (R10247, EC 2.8.1.10). Catalysed by thiazole synthase: C5746_11565.
(5) 2-[(2R,5Z)-2-Carboxy-4-methylthiazol-5(2H)-ylidene]ethyl phosphate => 2-(2-Carboxy-4-methylthiazol-5-yl)ethyl phosphate. Reaction R09977.
(6) New starting compound: Aminoimidazole ribotide => 4-Amino-2-methyl-5-(phosphooxymethyl)pyrimidine. Aminoimidazole ribotide + S-Adenosyl-L-methionine <=> 4-Amino-2-methyl-5-(phosphooxymethyl)pyrimidine + 5'-Deoxyadenosine + L-Methionine + Formate + CO (R03472, EC 4.1.99.17). Catalysed by phosphomethylpyrimidine synthase: C5746_21115.
(7) 4-Amino-2-methyl-5-(phosphooxymethyl)pyrimidine => 4-Amino-5-hydroxymethyl-2-methylpyrimidine diphosphate. ATP + 4-Amino-2-methyl-5-(phosphooxymethyl)pyrimidine <=> ADP + 4-Amino-5-hydroxymethyl-2-methylpyrimidine diphosphate (R04509, EC 2.7.4.7). Catalysed by hydroxymethylpyrimidine/phosphomethylpyrimidine kinase: thiD (C5746_01975).
(8) 4-Amino-5-hydroxymethyl-2-methylpyrimidine diphosphate + 2-(2-Carboxy-4-methylthiazol-5-yl)ethyl phosphate => Thiamin monophosphate. 4-Amino-5-hydroxymethyl-2-methylpyrimidine diphosphate + 2-(2-Carboxy-4-methylthiazol-5-yl)ethyl phosphate <=> Thiamin monophosphate + Diphosphate + CO2 (R10712, EC 2.5.1.3). Catalysed by thiamine-phosphate pyrophosphorylase: thiE (C5746_01980), C5746_11535.
(9) Thiamin monophosphate => Thiamin diphosphate. ATP + Thiamin monophosphate <=> ADP + Thiamin diphosphate (R00617, EC 2.7.4.16). Catalysed by thiamine-monophosphate kinase: C5746_29680.

## Reaction sequence 2 (genes listed for only part of it)
(1) 5-(2-Hydroxyethyl)-4-methylthiazole => 4-Methyl-5-(2-phosphooxyethyl)thiazole. Reaction R04448.
(2) New starting compound: 4-Amino-5-hydroxymethyl-2-methylpyrimidine => 4-Amino-2-methyl-5-(phosphooxymethyl)pyrimidine. ATP + 4-Amino-5-hydroxymethyl-2-methylpyrimidine <=> ADP + 4-Amino-2-methyl-5-(phosphooxymethyl)pyrimidine (R03471, EC 2.7.1.49). Catalysed by hydroxymethylpyrimidine/phosphomethylpyrimidine kinase: thiD.
(3) 4-Amino-2-methyl-5-(phosphooxymethyl)pyrimidine => 4-Amino-5-hydroxymethyl-2-methylpyrimidine diphosphate. Reaction R04509 (thiD), as in step 7 of reaction sequence 1.
(4) 4-Amino-5-hydroxymethyl-2-methylpyrimidine diphosphate + 4-Methyl-5-(2-phosphooxyethyl)thiazole => Thiamin monophosphate. 4-Amino-5-hydroxymethyl-2-methylpyrimidine diphosphate + 4-Methyl-5-(2-phosphooxyethyl)thiazole <=> Diphosphate + Thiamin monophosphate (R03223, EC 2.5.1.3). Catalysed by thiamine-phosphate pyrophosphorylase: thiE, C5746_11535.

## Further reactions
* Thiamin monophosphate => Thiamine. Thiamin monophosphate + H2O <=> Thiamine + Orthophosphate (R02135, EC 3.1.3.100). Catalysed by ribosome biogenesis GTPase / thiamine phosphate phosphatase: rsgA (C5746_27625), rsgA (C5746_33050).
* Thiamin diphosphate => Thiamin monophosphate. Thiamin diphosphate + H2O <=> Thiamin monophosphate + Orthophosphate (R00615, EC 3.6.1.15, 3.6.1.-). Catalysed by nucleoside-triphosphatase: C5746_06025; ribosome biogenesis GTPase / thiamine phosphate phosphatase: rsgA.
* Thiamin diphosphate => Thiamin triphosphate. Thiamin diphosphate + ADP <=> Thiamin triphosphate + AMP (R11319, EC 2.7.4.3). Catalysed by adenylate kinase: C5746_24850.
* D-Glyceraldehyde 3-phosphate + Pyruvate => 1-Deoxy-D-xylulose 5-phosphate. Pyruvate + D-Glyceraldehyde 3-phosphate <=> 1-Deoxy-D-xylulose 5-phosphate + CO2 (R05636, EC 2.2.1.7). Catalysed by 1-deoxy-D-xylulose-5-phosphate synthase: dxs (C5746_32235), dxs (C5746_35880).
* [Enzyme]-cysteine + L-Cysteine => [Enzyme]-S-sulfanylcysteine. [Enzyme]-cysteine + L-Cysteine <=> [Enzyme]-S-sulfanylcysteine + L-Alanine (R07460, EC 2.8.1.7). Catalysed by cysteine desulfurase: C5746_11785, C5746_29115.

This pathway is Thiamine metabolism - Streptomyces atratus.
KEGG pathway sata00730
Class: Metabolism > Metabolism of cofactors and vitamins
